UMP biosynthesis via de novo pathway in Limosilactobacillus coleohominis 101-4-CHN

Class: Pyrimidine metabolism. Proteins placed by automatic annotation (unreviewed entries).

Sub-pathway: (S)-dihydroorotate from bicarbonate
Step 1 of 3: carbamoyl-phosphate synthase (glutamine-hydrolyzing) (EC 6.3.5.5); glutaminase (EC 3.5.1.2). Genes: carA (HMPREF0501_00342, C7XUH6), carA (HMPREF0501_00385, C7XUL9)
  hydrogencarbonate + L-glutamine + 2 ATP + H2O = carbamoyl phosphate + L-glutamate + 2 ADP + phosphate + 2 H(+) [RHEA:18633]
  L-glutamine + H2O = L-glutamate + NH4(+) [RHEA:15889]
Step 1 of 3: carbamoyl-phosphate synthase (glutamine-hydrolyzing) (EC 6.3.5.5); carbamoyl-phosphate synthase (ammonia) (EC 6.3.4.16). Genes: carB (HMPREF0501_00384, C7XUL8)
  hydrogencarbonate + L-glutamine + 2 ATP + H2O = carbamoyl phosphate + L-glutamate + 2 ADP + phosphate + 2 H(+) [RHEA:18633]
  hydrogencarbonate + NH4(+) + 2 ATP = carbamoyl phosphate + 2 ADP + phosphate + 2 H(+) [RHEA:18029]
Step 2 of 3: aspartate carbamoyltransferase (EC 2.1.3.2). Genes: pyrB (HMPREF0501_00387, C7XUM1)
  carbamoyl phosphate + L-aspartate = N-carbamoyl-L-aspartate + phosphate + H(+) [RHEA:20013]
Step 3 of 3: dihydroorotase (EC 3.5.2.3). Genes: pyrC (HMPREF0501_00386, C7XUM0)
  (S)-dihydroorotate + H2O = N-carbamoyl-L-aspartate + H(+) [RHEA:24296]

Sub-pathway: UMP from orotate
Step 1 of 2: orotate phosphoribosyltransferase (EC 2.4.2.10). Genes: pyrE (HMPREF0501_01572, C7XXT7)
  orotidine 5'-phosphate + diphosphate = orotate + 5-phospho-alpha-D-ribose 1-diphosphate [RHEA:10380]
Step 2 of 2: orotidine-5'-phosphate decarboxylase (EC 4.1.1.23). Genes: pyrF (HMPREF0501_01571, C7XXT6)
  orotidine 5'-phosphate + H(+) = UMP + CO2 [RHEA:11596]

Not placed at a step:
Member: dihydroorotate oxidase (fumarate) (EC 1.3.98.1). Genes: pyrD (HMPREF0501_00383, C7XUL7)
  (S)-dihydroorotate + fumarate = orotate + succinate [RHEA:30059]
  (S)-dihydroorotate + A = orotate + AH2 [RHEA:18073]
